# Amino acid metabolism > degradation > branched-chain amino acid > valine > 3-hydroxyisobutyrate dehydrogenase

Organism: Oryza brachyantha
Source: MapMan bin assignment (PLAZA 5.0)

Genes assigned to this bin (1):
- LOC102711538 (probable 3-hydroxyisobutyrate dehydrogenase, mitochondrial)

Identifier: 4.2.7.6.1
Parent bin: Amino acid metabolism > degradation > branched-chain amino acid > valine
